Gluconeogenesis in Trueperella pyogenes TP6375

Genome GCF_000612055.1 (Actinomycetota); 3 of 6 orthologous groups present.

- PpsA, Phosphoenolpyruvate synthase/pyruvate phosphate dikinase (COG0574; EC 2.7.9.1;EC 2.7.9.2): CQ11_RS09430 (WP_024964554.1, 910 aa)
  pyruvate + phosphate + ATP = phosphoenolpyruvate + AMP + diphosphate + H(+); pyruvate + ATP + H2O = phosphoenolpyruvate + AMP + phosphate + 2 H(+)
- PckG, Phosphoenolpyruvate carboxykinase, GTP-dependent (COG1274; EC 4.1.1.32): CQ11_RS04705 (WP_025296258.1, 617 aa), CQ11_RS08645 (WP_025296858.1, 622 aa)
  oxaloacetate + GTP = phosphoenolpyruvate + GDP + CO2
- SuhB, Archaeal fructose-1,6-bisphosphatase (COG0483; EC 3.1.3.11): CQ11_RS04935 (WP_025296285.1, 288 aa), CQ11_RS06745 (WP_025296565.1, 260 aa), CQ11_RS09875 (WP_025297051.1, 267 aa)
  beta-D-fructose 1,6-bisphosphate + H2O = beta-D-fructose 6-phosphate + phosphate
Not found in this genome: PckA (COG1866), Fbp (COG0158), FbpC (COG3855)
